Membrane bioenergetics in Treponema caldarium DSM 7334
Subsystem of EMBL GEMs Treponema caldarium DSM 7334, a genome-scale metabolic model of Treponema caldarium DSM 7334. It holds 3 reactions and 2 genes.
The model file names no subsystems; reactions are grouped by the subsystem or pathway that their identifiers have in BiGG, VMH, KEGG or MetaCyc, so a group may be only a fragment of its pathway.

1. FMN reductase  NADPH dependent
   FMN + H+ + Nicotinamide adenine dinucleotide phosphate - reduced -> Nicotinamide adenine dinucleotide phosphate + Flavin mononucleotide reduced  (cytosol)
   Genes: WP_013969893.1

2. Menauinol oxidase  72 protons
   4 H+ [cytosol] + 0.5 O2 [cytosol] + Menaquinol 7 [cytosol] -> H2O [cytosol] + 4 H+ [extracellular space] + Menaquinone 7 [cytosol]

3. NADH dehydrogenase  Menaquinone 7  no proton
   H+ + Nicotinamide adenine dinucleotide - reduced + Menaquinone 7 -> Nicotinamide adenine dinucleotide + Menaquinol 7  (cytosol)
   Genes: WP_013969962.1